Organism: Malus domestica
Source: MapMan bin assignment (PLAZA 5.0)

Genes assigned to this bin (8):
MD02G1033200 MD05G1209500 MD08G1148300 MD10G1195800 MD13G1141000 MD15G1123800 MD15G1173600 MD16G1137100

MapMan bin: Solute transport > carrier-mediated transport > DMT superfamily > NST-TPT group > nucleotide sugar transporter (UAfT)
Identifier: 24.2.1.1.10
Parent bin: Solute transport > carrier-mediated transport > DMT superfamily > NST-TPT group
